One subsystem of EMBL GEMs Mycoplasma gallisepticum str R low, a genome-scale metabolic model of Mycoplasma gallisepticum str R low: 4 reactions.
The model file names no subsystems; reactions are grouped by the subsystem or pathway that their identifiers have in BiGG, VMH, KEGG or MetaCyc, so a group may be only a fragment of its pathway.

reaction | equation | compartment | EC | gene rule | PMID
4-hydroxybenzaldehyde transport via diffusion (extracellular to periplasm) | 4-Hydroxybenzaldehyde [extracellular space] <-> 4-Hydroxybenzaldehyde [periplasm] | several | - | - | -
4-Hydroxybenzoate transport (extracellular) | 4-Hydroxybenzoate [extracellular space] <-> 4-Hydroxybenzoate [periplasm] | several | - | - | -
Benzaldehyde transport via diffusion (Extra-organism to periplasm) | Benzaldehyde [periplasm] <-> Benzaldehyde [extracellular space] | several | - | - | -
CHOLS LPAREN ex RPAREN | Choline sulfate [extracellular space] <-> Choline sulfate [periplasm] | several | - | - | -

Subsystem: Transport, Outer Membrane